Glycolysis in Geothermobacter hydrogeniphilus

Class: Carbohydrate degradation. Proteins placed by automatic annotation (unreviewed entries).

Sub-pathway: D-glyceraldehyde 3-phosphate and glycerone phosphate from D-glucose
Step 2 of 4: glucose-6-phosphate isomerase (EC 5.3.1.9). Genes: pgi (B5V00_00070, A0A1X0YDV6)
  alpha-D-glucose 6-phosphate = beta-D-fructose 6-phosphate [RHEA:11816]
Step 3 of 4: 6-phosphofructokinase (EC 2.7.1.11). Genes: pfkA (B5V00_10510, A0A1X0Y2F2), pfkA (B5V00_01970, A0A1X0YCM9)
  beta-D-fructose 6-phosphate + ATP = beta-D-fructose 1,6-bisphosphate + ADP + H(+) [RHEA:16109]

Sub-pathway: D-glyceraldehyde 3-phosphate from glycerone phosphate
Step 1 of 1: triose-phosphate isomerase (EC 5.3.1.1). Genes: tpiA (B5V00_16010, A0A1X0XLK0)
  D-glyceraldehyde 3-phosphate = dihydroxyacetone phosphate [RHEA:18585]

Sub-pathway: pyruvate from D-glyceraldehyde 3-phosphate
Step 2 of 5: phosphoglycerate kinase (EC 2.7.2.3). Genes: pgk (B5V00_16015, A0A1X0XLJ0)
  (2R)-3-phosphoglycerate + ATP = (2R)-3-phospho-glyceroyl phosphate + ADP [RHEA:14801]
Step 3 of 5: phosphoglycerate mutase (2,3-diphosphoglycerate-dependent) (EC 5.4.2.11); phosphoglycerate mutase (2,3-diphosphoglycerate-independent) (EC 5.4.2.12). Genes: gpmI (B5V00_11465, A0A1X0Y0N8)
  (2R)-2-phosphoglycerate = (2R)-3-phosphoglycerate [RHEA:15901]
Step 4 of 5: phosphopyruvate hydratase (EC 4.2.1.11). Genes: eno (B5V00_10870, A0A1X0Y1V6)
  (2R)-2-phosphoglycerate = phosphoenolpyruvate + H2O [RHEA:10164]
Step 5 of 5: pyruvate kinase (EC 2.7.1.40). Genes: B5V00_12315 (A0A1X0XZ90)
  pyruvate + ATP = phosphoenolpyruvate + ADP + H(+) [RHEA:18157]
